# Pentose and glucuronate interconversions - Fusarium venenatum
KEGG pathway fvn00040
Organism: Fusarium venenatum (Eukaryotes > Fungi > Ascomycetes > Sordariomycetes)
Genes are placed on KEGG's reference pathway by orthology. The organism may not use every step.
Class: Metabolism > Carbohydrate metabolism

Galacturonate degradation, fungi, galacturonate => glycerol (module M00630, complete in this genome):
Step 1: D-Galacturonate => L-Galactonate. L-Galactonate + NADP+ <=> D-Galacturonate + NADPH + H+ (R07676, EC 1.1.1.365, 1.1.1.-). Catalysed by D-galacturonate reductase: FVRRES_09163; D-galacturonate reductase: FVRRES_05631. Alternatively: L-Galactonate + NAD+ <=> D-Galacturonate + NADH + H+ (R10565, EC 1.1.1.-). Catalysed by D-galacturonate reductase: FVRRES_09163.
Step 2: L-Galactonate => 2-Dehydro-3-deoxy-L-galactonate. L-Galactonate <=> 2-Dehydro-3-deoxy-L-galactonate + H2O (R10532, EC 4.2.1.146). Catalysed by L-galactonate dehydratase: FVRRES_13523.
Step 3: 2-Dehydro-3-deoxy-L-galactonate => L-Glyceraldehyde. 2-Dehydro-3-deoxy-L-galactonate <=> Pyruvate + L-Glyceraldehyde (R10550, EC 4.1.2.54). Catalysed by L-threo-3-deoxy-hexylosonate aldolase: FVRRES_09164.
Step 4: L-Glyceraldehyde => Glycerol. L-Glyceraldehyde + NADPH + H+ <=> Glycerol + NADP+ (R10563, EC 1.1.1.372). Catalysed by L-glyceraldehyde reductase: FVRRES_06153, FVRRES_07296.

Pectin degradation (module M00081, complete in this genome):
Step 1: Pectin => Pectate. Pectin + n H2O <=> n Methanol + Pectate (R02362, EC 3.1.1.11). Catalysed by pectinesterase: FVRRES_06382.
Step 2: Pectate => Digalacturonate. Pectate + H2O <=> Digalacturonate + Pectate (R02360, EC 3.2.1.15). Catalysed by polygalacturonase: FVRRES_06120, FVRRES_10413.
Step 3: Digalacturonate => D-Galacturonate. Digalacturonate + H2O <=> 2 D-Galacturonate (R07413, EC 3.2.1.67). Catalysed by galacturan 1,4-alpha-galacturonidase: FVRRES_04534, FVRRES_06357, FVRRES_12380.

Glucuronate pathway (uronate pathway) (module M00014, partly present):
Step 1: UDP-glucose <=> UDP-glucuronate. UDP-glucose + H2O + 2 NAD+ <=> UDP-glucuronate + 2 NADH + 2 H+ (R00286, EC 1.1.1.22). Catalysed by UDPglucose 6-dehydrogenase: FVRRES_07309.
Step 2: UDP-glucuronate <=> beta-D-Glucuronoside. Reaction R01383. No gene is listed for this step.
Step 3: beta-D-Glucuronoside => D-Glucuronate. H2O + beta-D-Glucuronoside <=> D-Glucuronate + Alcohol (R01478, EC 3.2.1.31). Catalysed by beta-glucuronidase: FVRRES_12417.
Step 4: D-Glucuronate <=> L-Gulonate. L-Gulonate + NADP+ <=> D-Glucuronate + NADPH + H+ (R01481, EC 1.1.1.2). Catalysed by alcohol dehydrogenase (NADP+): FVRRES_00363, FVRRES_02017, FVRRES_06511, FVRRES_11325, FVRRES_13873.
Step 5: L-Gulonate <=> 3-Dehydro-L-gulonate. Reaction R02640. No gene is listed for this step.
Step 6: 3-Dehydro-L-gulonate <=> L-Xylulose. Reaction R01905. No gene is listed for this step.
Step 7: L-Xylulose <=> Xylitol. Xylitol + NADP+ <=> L-Xylulose + NADPH + H+ (R01904, EC 1.1.1.10). Catalysed by L-xylulose reductase: FVRRES_03438, FVRRES_03747; L-xylulose reductase: FVRRES_03437, FVRRES_09699.
Step 8: Xylitol <=> D-Xylulose. Xylitol + NAD+ <=> D-Xylulose + NADH + H+ (R01896, EC 1.1.1.14, 1.1.1.9). Catalysed by L-iditol 2-dehydrogenase: FVRRES_05632, FVRRES_13126; D-xylulose reductase: FVRRES_07325, FVRRES_08328.
Step 9: D-Xylulose <=> D-Xylulose 5-phosphate. ATP + D-Xylulose <=> ADP + D-Xylulose 5-phosphate (R01639, EC 2.7.1.17). Catalysed by xylulokinase: FVRRES_08710.

Further reactions:
- D-Glucose 1-phosphate => UDP-glucose. UTP + D-Glucose 1-phosphate <=> Diphosphate + UDP-glucose (R00289, EC 2.7.7.9). Catalysed by UTP--glucose-1-phosphate uridylyltransferase: FVRRES_00694.
- Xylitol <=> D-Xylose. Xylitol + NADP+ <=> D-Xylose + NADPH + H+ (R01431, EC 1.1.1.307, 1.1.1.431). Catalysed by D-xylose reductase: FVRRES_01841.
- D-Xylose => D-Xylonolactone. D-Xylose + NADP+ <=> D-Xylonolactone + NADPH + H+ (R01430, EC 1.1.1.179). Catalysed by D-xylose 1-dehydrogenase (NADP+, D-xylono-1,5-lactone-forming): FVRRES_00468.
- D-Xylose => Xylitol. Xylitol + NAD+ <=> D-Xylose + NADH + H+ (R09477, EC 1.1.1.307, 1.1.1.430). Catalysed by D-xylose reductase: FVRRES_01841.
- Pectate => D-Galacturonate. Pectate + H2O <=> D-Galacturonate + Pectate (R01982, EC 3.2.1.15, 3.2.1.67). Catalysed by polygalacturonase: FVRRES_06120, FVRRES_10413; galacturan 1,4-alpha-galacturonidase: FVRRES_04534, FVRRES_06357, FVRRES_12380.
- Pectate => 4-(4-Deoxy-alpha-D-gluc-4-enuronosyl)-D-galacturonate. Pectate <=> 4-(4-Deoxy-alpha-D-gluc-4-enuronosyl)-D-galacturonate + Pectate (R02361, EC 4.2.2.2). Catalysed by pectate lyase: FVRRES_06934, FVRRES_07534, FVRRES_10571, FVRRES_12501, FVRRES_13483; pectate lyase: FVRRES_02788, FVRRES_03415, FVRRES_04285, FVRRES_05873, FVRRES_06715, FVRRES_06935, FVRRES_08162, FVRRES_10461.
- 2-Dehydro-3-deoxy-D-gluconate <=> (4S)-4,6-Dihydroxy-2,5-dioxohexanoate. 2-Dehydro-3-deoxy-D-gluconate + NAD+ <=> (4S)-4,6-Dihydroxy-2,5-dioxohexanoate + NADH + H+ (R01542, EC 1.1.1.127). Catalysed by 2-dehydro-3-deoxy-D-gluconate 5-dehydrogenase: FVRRES_00114, FVRRES_05633, FVRRES_05710.
- D-Ribulose 5-phosphate <=> D-Xylulose 5-phosphate (R01529, EC 5.1.3.1). Catalysed by ribulose-phosphate 3-epimerase: FVRRES_00765.
- D-Ribulose <=> D-Ribulose 5-phosphate. ATP + D-Ribulose <=> ADP + D-Ribulose 5-phosphate (R01526, EC 2.7.1.47). Catalysed by D-ribulokinase: FVRRES_01745.
- L-Arabitol <=> L-Xylulose. L-Arabitol + NAD+ <=> L-Xylulose + NADH + H+ (R01903, EC 1.1.1.12). Catalysed by L-arabinitol 4-dehydrogenase: FVRRES_00837, FVRRES_11749.

Modules complete in this genome:
- Galacturonate degradation, fungi, galacturonate => glycerol (M00630)
- Pectin degradation (M00081)
